Pathway: Pyruvate metabolism - Edwardsiella sp. LADL05-105
KEGG pathway edl00620
Organism: Edwardsiella sp. LADL05-105 (Prokaryotes > Bacteria > Enterobacteria > Edwardsiella)
Derived from the reference map by orthology, which does not show that the pathway is active here.
Class: Metabolism > Carbohydrate metabolism

Pyruvate oxidation, pyruvate => acetyl-CoA (module M00307, complete in this genome)
1) Pyruvate + Thiamin diphosphate => 2-(alpha-Hydroxyethyl)thiamine diphosphate. Pyruvate + Thiamin diphosphate <=> 2-(alpha-Hydroxyethyl)thiamine diphosphate + CO2 (R00014, EC 1.2.4.1). Catalysed by pyruvate dehydrogenase E1 component: aceE (AAZ33_03130).
2) 2-(alpha-Hydroxyethyl)thiamine diphosphate + Enzyme N6-(lipoyl)lysine <=> [Dihydrolipoyllysine-residue acetyltransferase] S-acetyldihydrolipoyllysine + Thiamin diphosphate (R03270, EC 1.2.4.1). Catalysed by pyruvate dehydrogenase E1 component: aceE.
3) [Dihydrolipoyllysine-residue acetyltransferase] S-acetyldihydrolipoyllysine <=> Acetyl-CoA + Enzyme N6-(dihydrolipoyl)lysine. Acetyl-CoA + Enzyme N6-(dihydrolipoyl)lysine <=> CoA + [Dihydrolipoyllysine-residue acetyltransferase] S-acetyldihydrolipoyllysine (R02569, EC 2.3.1.12). Catalysed by pyruvate dehydrogenase E2 component (dihydrolipoyllysine-residue acetyltransferase): aceF (AAZ33_03135).
- Alternative to steps 1-3: Pyruvate => Acetyl-CoA. Pyruvate + CoA + NAD+ <=> Acetyl-CoA + CO2 + NADH + H+ (R00209, EC 1.2.1.104). Catalysed by pyruvate dehydrogenase E1 component: aceE; dihydrolipoyl dehydrogenase: lpdA (AAZ33_03140), AAZ33_18040; pyruvate dehydrogenase E2 component (dihydrolipoyllysine-residue acetyltransferase): aceF. Alternatively: 2 Reduced ferredoxin + Acetyl-CoA + CO2 + 2 H+ <=> 2 Oxidized ferredoxin + Pyruvate + CoA (R01196, EC 1.2.7.1). Catalysed by pyruvate-ferredoxin/flavodoxin oxidoreductase: nifJ (AAZ33_09115), nifJ (AAZ33_13220). Alternatively: Pyruvate + CoA + Oxidized flavodoxin <=> Acetyl-CoA + CO2 + Reduced flavodoxin (R10866, EC 1.2.8.1). Catalysed by pyruvate-ferredoxin/flavodoxin oxidoreductase: nifJ.
4) Enzyme N6-(dihydrolipoyl)lysine <=> Enzyme N6-(lipoyl)lysine. Enzyme N6-(dihydrolipoyl)lysine + NAD+ <=> Enzyme N6-(lipoyl)lysine + NADH + H+ (R07618, EC 1.8.1.4). Catalysed by dihydrolipoyl dehydrogenase: lpdA, AAZ33_18040.

Phosphate acetyltransferase-acetate kinase pathway, acetyl-CoA => acetate (module M00579, complete in this genome)
1) Acetyl-CoA <=> Acetyl phosphate. Acetyl-CoA + Orthophosphate <=> CoA + Acetyl phosphate (R00230, EC 2.3.1.8). Catalysed by phosphate acetyltransferase: pta (AAZ33_12515).
2) Acetyl phosphate <=> Acetate. ATP + Acetate <=> ADP + Acetyl phosphate (R00315, EC 2.7.2.1). Catalysed by acetate kinase: ackA (AAZ33_12510).

CAM (Crassulacean acid metabolism), dark (module M00168, complete in this genome)
1) Phosphoenolpyruvate + CO2 => Oxaloacetate. Orthophosphate + Oxaloacetate <=> H2O + Phosphoenolpyruvate + CO2 (R00345, EC 4.1.1.31). Catalysed by phosphoenolpyruvate carboxylase: ppc (AAZ33_18070).
2) Oxaloacetate <=> (S)-Malate. (S)-Malate + NAD+ <=> Oxaloacetate + NADH + H+ (R00342, EC 1.1.1.37). Catalysed by malate dehydrogenase: mdh (AAZ33_01770).

Further reactions
- (S)-Malate <=> Pyruvate + CO2. (S)-Malate + NADP+ <=> Pyruvate + CO2 + NADPH + H+ (R00216, EC 1.1.1.40). Catalysed by malate dehydrogenase (oxaloacetate-decarboxylating)(NADP+): maeB (AAZ33_05830).
- Pyruvate <=> Phosphoenolpyruvate. ATP + Pyruvate + H2O <=> AMP + Phosphoenolpyruvate + Orthophosphate (R00199, EC 2.7.9.2). Catalysed by pyruvate, water dikinase: ppsA (AAZ33_09160).
- Phosphoenolpyruvate => Pyruvate. ATP + Pyruvate <=> ADP + Phosphoenolpyruvate (R00200, EC 2.7.1.40). Catalysed by pyruvate kinase: pyk (AAZ33_07525), pykF (AAZ33_09420).
- Acetyl phosphate => Acetate. Acetyl phosphate + H2O <=> Acetate + Orthophosphate (R00317, EC 3.6.1.7). Catalysed by acylphosphatase: yccX (AAZ33_06595).
- Acetyl-CoA + Formate <=> Pyruvate. Acetyl-CoA + Formate <=> CoA + Pyruvate (R00212, EC 2.3.1.54). Catalysed by formate C-acetyltransferase: pflB (AAZ33_04755), pflB (AAZ33_11465).
- Acetate <=> Acetyl adenylate. ATP + Acetate <=> Diphosphate + Acetyl adenylate (R00316, EC 6.2.1.1). Catalysed by acetyl-CoA synthetase: acs (AAZ33_00885).
- Acetyl adenylate <=> Acetyl-CoA. Acetyl adenylate + CoA <=> AMP + Acetyl-CoA (R00236, EC 6.2.1.1). Catalysed by acetyl-CoA synthetase: acs.
- Acetyl-CoA => Acetoacetyl-CoA. 2 Acetyl-CoA <=> CoA + Acetoacetyl-CoA (R00238, EC 2.3.1.9). Catalysed by acetyl-CoA C-acetyltransferase: AAZ33_10250.
- (S)-Malate <=> Pyruvate. (S)-Malate + NAD+ <=> Pyruvate + CO2 + NADH + H+ (R00214, EC 1.1.1.38). Catalysed by malate dehydrogenase (oxaloacetate-decarboxylating): AAZ33_06055.
- Acetyl-CoA => Malonyl-CoA. ATP + Acetyl-CoA + HCO3- <=> ADP + Orthophosphate + Malonyl-CoA (R00742, EC 6.4.1.2). Catalysed by acetyl-CoA carboxylase, biotin carboxylase subunit: accC (AAZ33_16310); acetyl-CoA carboxylase carboxyl transferase subunit alpha: accA (AAZ33_03565); acetyl-CoA carboxylase carboxyl transferase subunit beta: accD (AAZ33_12585); acetyl-CoA carboxylase biotin carboxyl carrier protein: accB (AAZ33_16305).
- Acetyl-CoA => alpha-Isopropylmalate. alpha-Isopropylmalate + CoA <=> Acetyl-CoA + 3-Methyl-2-oxobutanoic acid + H2O (R01213, EC 2.3.3.13). Catalysed by 2-isopropylmalate synthase: leuA (AAZ33_02945).
- Pyruvate <=> (R)-Lactate. (R)-Lactate + Quinone <=> Pyruvate + Hydroquinone (R11591, EC 1.1.5.12). Catalysed by D-lactate dehydrogenase (quinone): dld (AAZ33_05475).
- (R)-Lactate <=> Pyruvate. (R)-Lactate + NAD+ <=> Pyruvate + NADH + H+ (R00704, EC 1.1.1.28). Catalysed by D-lactate dehydrogenase (quinone): dld; D-lactate dehydrogenase: AAZ33_09085.
- Oxaloacetate <=> Phosphoenolpyruvate. ATP + Oxaloacetate <=> ADP + Phosphoenolpyruvate + CO2 (R00341, EC 4.1.1.49). Catalysed by phosphoenolpyruvate carboxykinase (ATP): pckA (AAZ33_17115).
- Phosphoenolpyruvate => Pyruvate. Nucleoside triphosphate + Pyruvate <=> NDP + Phosphoenolpyruvate (R02320, EC 2.7.1.40). Catalysed by pyruvate kinase: pyk, pykF.
- (S)-Malate <=> Fumarate. (S)-Malate <=> Fumarate + H2O (R01082, EC 4.2.1.2). Catalysed by fumarate hydratase, class I: AAZ33_11200; fumarate hydratase, class II: fumC (AAZ33_08230).
- Fumarate => Succinate. Quinone + Succinate <=> Hydroquinone + Fumarate (R02164, EC 1.3.5.1). Catalysed by succinate dehydrogenase flavoprotein subunit: frdA (AAZ33_01525); succinate dehydrogenase iron-sulfur subunit: AAZ33_01520; succinate dehydrogenase subunit C: frdC (AAZ33_01515); succinate dehydrogenase subunit D: frdD (AAZ33_01510).
- Acetaldehyde <=> Acetyl-CoA. Acetaldehyde + CoA + NAD+ <=> Acetyl-CoA + NADH + H+ (R00228, EC 1.2.1.10). Catalysed by acetaldehyde dehydrogenase / alcohol dehydrogenase: adhE (AAZ33_07820).
- Ethanol <=> Acetaldehyde. Ethanol + NAD+ <=> Acetaldehyde + NADH + H+ (R00754, EC 1.1.1.1). Catalysed by acetaldehyde dehydrogenase / alcohol dehydrogenase: adhE; alcohol dehydrogenase: yiaY (AAZ33_03645).
- (R)-S-Lactoylglutathione => (R)-Lactate. (R)-S-Lactoylglutathione + H2O <=> Glutathione + (R)-Lactate (R01736, EC 3.1.2.6). Catalysed by hydroxyacylglutathione hydrolase: AAZ33_11335, gloB (AAZ33_15025).
- (R)-Lactaldehyde <=> Methylglyoxal. (R)-Lactaldehyde + NAD+ <=> Methylglyoxal + NADH + H+ (R02527, EC 1.1.1.79). Catalysed by glyoxylate/hydroxypyruvate reductase: ghrA (AAZ33_07375).
- Methylglyoxal => (R)-Lactate. (R)-Lactate <=> Methylglyoxal + H2O (R09796, EC 4.2.1.130). Catalysed by D-lactate dehydratase / protein deglycase: hchA (AAZ33_10890).
- (R)-S-Lactoylglutathione <=> Methylglyoxal. (R)-S-Lactoylglutathione <=> Glutathione + Methylglyoxal (R02530, EC 4.4.1.5). Catalysed by lactoylglutathione lyase: AAZ33_08220, gloA (AAZ33_08715).

Modules complete in this genome
- Phosphate acetyltransferase-acetate kinase pathway, acetyl-CoA => acetate (M00579)
- CAM (Crassulacean acid metabolism), dark (M00168)
- Pyruvate oxidation, pyruvate => acetyl-CoA (M00307)
